# Methane metabolism - Cellulophaga baltica NN016038
KEGG pathway cbal00680
Organism: Cellulophaga baltica NN016038 (Prokaryotes > Bacteria > Bacteroidota > Cellulophaga)
The steps and any description are KEGG's general ones. This genome's genes are matched to them by orthology.
Class: Metabolism > Energy metabolism

Formaldehyde assimilation, ribulose monophosphate pathway (module M00345, complete in this genome)
1) D-Ribulose 5-phosphate + Formaldehyde <=> D-arabino-Hex-3-ulose 6-phosphate (R05338, EC 4.1.2.43). Catalysed by 3-hexulose-6-phosphate synthase: M667_16185.
2) D-arabino-Hex-3-ulose 6-phosphate <=> D-Fructose 6-phosphate (R05339, EC 5.3.1.27). Catalysed by 6-phospho-3-hexuloisomerase: M667_16190.
3) D-Fructose 6-phosphate => D-Fructose 1,6-bisphosphate. ATP + D-Fructose 6-phosphate <=> ADP + D-Fructose 1,6-bisphosphate (R00756, EC 2.7.1.11). Catalysed by 6-phosphofructokinase 1: M667_12215; 6-phosphofructokinase 2: M667_11785; ATP-dependent phosphofructokinase / diphosphate-dependent phosphofructokinase: M667_17400.
4) D-Fructose 1,6-bisphosphate <=> D-Glyceraldehyde 3-phosphate. D-Fructose 1,6-bisphosphate <=> Glycerone phosphate + D-Glyceraldehyde 3-phosphate (R01068, EC 4.1.2.13). Catalysed by fructose-bisphosphate aldolase, class II: M667_08600.

Serine biosynthesis, glycerate-3P => serine (module M00020, partly present)
1) 3-Phospho-D-glycerate => 3-Phosphonooxypyruvate. 3-Phospho-D-glycerate + NAD+ <=> 3-Phosphonooxypyruvate + NADH + H+ (R01513, EC 1.1.1.95). Catalysed by D-3-phosphoglycerate dehydrogenase / 2-oxoglutarate reductase: M667_17370, M667_17955, M667_06790.
2) 3-Phosphonooxypyruvate => O-Phospho-L-serine. O-Phospho-L-serine + 2-Oxoglutarate <=> 3-Phosphonooxypyruvate + L-Glutamate (R04173, EC 2.6.1.52). Catalysed by phosphoserine aminotransferase: M667_17365.
3) O-Phospho-L-serine => L-Serine. Reaction R00582. No gene is listed for this step.

Further reactions
- Glycine => L-Serine. 5,10-Methylenetetrahydrofolate + Glycine + H2O <=> Tetrahydrofolate + L-Serine (R00945, EC 2.1.2.1). Catalysed by glycine hydroxymethyltransferase: glyA (M667_15015).
- 2-Phospho-D-glycerate <=> Phosphoenolpyruvate. 2-Phospho-D-glycerate <=> Phosphoenolpyruvate + H2O (R00658, EC 4.2.1.11). Catalysed by enolase 1/2/3: eno (M667_00900).
- Phosphoenolpyruvate => Oxaloacetate. Orthophosphate + Oxaloacetate <=> H2O + Phosphoenolpyruvate + CO2 (R00345, EC 4.1.1.31). Catalysed by phosphoenolpyruvate carboxylase: M667_09065.
- Oxaloacetate => (S)-Malate. (S)-Malate + NAD+ <=> Oxaloacetate + NADH + H+ (R00342, EC 1.1.1.37). Catalysed by malate dehydrogenase: M667_00430.
- Coenzyme M 7-mercaptoheptanoylthreonine-phosphate heterodisulfide => Coenzyme B + Coenzyme M. Coenzyme M 7-mercaptoheptanoylthreonine-phosphate heterodisulfide + Dihydromethanophenazine <=> Coenzyme B + Coenzyme M + Methanophenazine (R04540, EC 1.8.98.1). Catalysed by heterodisulfide reductase subunit D: M667_12255.
- Acetate <=> Acetyl phosphate. ATP + Acetate <=> ADP + Acetyl phosphate (R00315, EC 2.7.2.1). Catalysed by acetate kinase: M667_11825.
- Acetyl phosphate <=> Acetyl-CoA. Acetyl-CoA + Orthophosphate <=> CoA + Acetyl phosphate (R00230, EC 2.3.1.8). Catalysed by phosphate acetyltransferase: M667_11830.
- Acetate <=> Acetyl-CoA. ATP + Acetate + CoA <=> AMP + Diphosphate + Acetyl-CoA (R00235, EC 6.2.1.1). Catalysed by acetyl-CoA synthetase: M667_13105, M667_00595.
- (2R)-3-Sulfolactate => 3-Sulfopyruvate. (2R)-3-Sulfolactate + NAD+ <=> 3-Sulfopyruvate + NADH + H+ (R07136, EC 1.1.1.37). Catalysed by malate dehydrogenase: M667_00430.
- D-Fructose 1,6-bisphosphate => D-Fructose 6-phosphate. D-Fructose 1,6-bisphosphate + H2O <=> D-Fructose 6-phosphate + Orthophosphate (R00762, EC 3.1.3.11). Catalysed by fructose-1,6-bisphosphatase I: M667_06760.
- L-Serine => 5,10-Methylenetetrahydromethanopterin. L-Serine + 5,6,7,8-Tetrahydromethanopterin <=> 5,10-Methylenetetrahydromethanopterin + Glycine + H2O (R09099, EC 2.1.2.1). Catalysed by glycine hydroxymethyltransferase: glyA.
- 2-Phospho-D-glycerate <=> 3-Phospho-D-glycerate (R01518, EC 5.4.2.12). Catalysed by 2,3-bisphosphoglycerate-independent phosphoglycerate mutase: M667_08720.

Modules complete in this genome
- Formaldehyde assimilation, ribulose monophosphate pathway (M00345)
